Lipoic acid metabolism - Baekduia alba
KEGG pathway bala00785
Organism: Baekduia alba (Prokaryotes > Bacteria > Actinomycetota > Baekduia)
Genes are placed on KEGG's reference pathway by orthology. The organism may not use every step.
Class: Metabolism > Metabolism of cofactors and vitamins

Pyruvate oxidation, pyruvate => acetyl-CoA (module M00307, complete in this genome):
Step 1: Pyruvate + Thiamin diphosphate => 2-(alpha-Hydroxyethyl)thiamine diphosphate. Pyruvate + Thiamin diphosphate <=> 2-(alpha-Hydroxyethyl)thiamine diphosphate + CO2 (R00014, EC 1.2.4.1). Catalysed by pyruvate dehydrogenase E1 component subunit alpha: acoA_1 (DSM104299_00297); pyruvate dehydrogenase E1 component subunit beta: dxs_1 (DSM104299_00296); pyruvate dehydrogenase E1 component: aceE_1 (DSM104299_00908), aceE_2 (DSM104299_01780).
Step 2: 2-(alpha-Hydroxyethyl)thiamine diphosphate + Enzyme N6-(lipoyl)lysine <=> [Dihydrolipoyllysine-residue acetyltransferase] S-acetyldihydrolipoyllysine + Thiamin diphosphate (R03270, EC 1.2.4.1). Catalysed by pyruvate dehydrogenase E1 component subunit alpha: acoA_1; pyruvate dehydrogenase E1 component subunit beta: dxs_1; pyruvate dehydrogenase E1 component: aceE_1, aceE_2.
Step 3: [Dihydrolipoyllysine-residue acetyltransferase] S-acetyldihydrolipoyllysine => Acetyl-CoA + Enzyme N6-(dihydrolipoyl)lysine. Acetyl-CoA + Enzyme N6-(dihydrolipoyl)lysine <=> CoA + [Dihydrolipoyllysine-residue acetyltransferase] S-acetyldihydrolipoyllysine (R02569, EC 2.3.1.12). Catalysed by pyruvate dehydrogenase E2 component (dihydrolipoyllysine-residue acetyltransferase): odhB (DSM104299_00410), aceF (DSM104299_00909), pdhC (DSM104299_01781), sucB (DSM104299_05646).
* Alternative to steps 1-3: Pyruvate => Acetyl-CoA. Pyruvate + CoA + NAD+ <=> Acetyl-CoA + CO2 + NADH + H+ (R00209, EC 1.2.1.104). Catalysed by pyruvate dehydrogenase E1 component subunit alpha: acoA_1; pyruvate dehydrogenase E1 component subunit beta: dxs_1; pyruvate dehydrogenase E1 component: aceE_1, aceE_2; dihydrolipoyl dehydrogenase: lpdC_1 (DSM104299_00302), lpd_1 (DSM104299_00417), DSM104299_00910, lpdC_2 (DSM104299_01782); pyruvate dehydrogenase E2 component (dihydrolipoyllysine-residue acetyltransferase): odhB, aceF, pdhC, sucB.
Step 4: Enzyme N6-(dihydrolipoyl)lysine <=> Enzyme N6-(lipoyl)lysine. Enzyme N6-(dihydrolipoyl)lysine + NAD+ <=> Enzyme N6-(lipoyl)lysine + NADH + H+ (R07618, EC 1.8.1.4). Catalysed by dihydrolipoyl dehydrogenase: lpdC_1, lpd_1, DSM104299_00910, lpdC_2.

Lipoic acid biosynthesis, plants and bacteria, octanoyl-ACP => dihydrolipoyl-E2/H (module M00881, complete in this genome):
Step 1: Octanoyl-[acp] => [Lipoyl-carrier protein E2]-N6-octanoyl-L-lysine. Octanoyl-[acp] + Lipoyl-carrier protein E2 <=> [Lipoyl-carrier protein E2]-N6-octanoyl-L-lysine + Acyl-carrier protein (R12427, EC 2.3.1.181). Catalysed by lipoyl(octanoyl) transferase: lipB (DSM104299_00292).
Step 2: [Lipoyl-carrier protein E2]-N6-octanoyl-L-lysine => Enzyme N6-(dihydrolipoyl)lysine. [Lipoyl-carrier protein E2]-N6-octanoyl-L-lysine + [Fe-S] cluster scaffold protein carrying a [4Fe-4S]2+ cluster + 2 S-Adenosyl-L-methionine + 2 Reduced [2Fe-2S] ferredoxin + 8 H+ <=> Enzyme N6-(dihydrolipoyl)lysine + [Fe-S] cluster scaffold protein + 2 Hydrogen sulfide + 4 Fe2+ + 2 L-Methionine + 2 5'-Deoxyadenosine + 2 Oxidized [2Fe-2S] ferredoxin (R12423, EC 2.8.1.8). Catalysed by lipoyl synthase: lipA (DSM104299_00290).
Step 3: From the substrate of step 1: Octanoyl-[acp] => [Glycine cleavage system H]-N6-octanoyl-L-lysine. Octanoyl-[acp] + Glycine cleavage system H <=> [Glycine cleavage system H]-N6-octanoyl-L-lysine + Acyl-carrier protein (R12428, EC 2.3.1.181). Catalysed by lipoyl(octanoyl) transferase: lipB.
Step 4: [Glycine cleavage system H]-N6-octanoyl-L-lysine => Dihydrolipoylprotein. [Glycine cleavage system H]-N6-octanoyl-L-lysine + [Fe-S] cluster scaffold protein carrying a [4Fe-4S]2+ cluster + 2 S-Adenosyl-L-methionine + 2 Reduced [2Fe-2S] ferredoxin + 8 H+ <=> Dihydrolipoylprotein + [Fe-S] cluster scaffold protein + 2 Hydrogen sulfide + 4 Fe2+ + 2 L-Methionine + 2 5'-Deoxyadenosine + 2 Oxidized [2Fe-2S] ferredoxin (R12424, EC 2.8.1.8). Catalysed by lipoyl synthase: lipA.

Glycine cleavage system (module M00621, complete in this genome):
Step 1: Glycine + Lipoylprotein <=> [Protein]-S8-aminomethyldihydrolipoyllysine + CO2 (R03425, EC 1.4.4.2). Catalysed by glycine cleavage system P protein (glycine dehydrogenase) subunit 1: gcvPA (DSM104299_02374); glycine cleavage system P protein (glycine dehydrogenase) subunit 2: gcvPB (DSM104299_02375).
Step 2: [Protein]-S8-aminomethyldihydrolipoyllysine + Tetrahydrofolate <=> Dihydrolipoylprotein + 5,10-Methylenetetrahydrofolate + Ammonia (R04125, EC 2.1.2.10). Catalysed by glycine cleavage system T protein (aminomethyltransferase): gcvT_2 (DSM104299_02372).
Step 3: Dihydrolipoylprotein <=> Lipoylprotein. Dihydrolipoylprotein + NAD+ <=> Lipoylprotein + NADH + H+ (R03815, EC 1.8.1.4). Catalysed by dihydrolipoyl dehydrogenase: lpdC_1, lpd_1, DSM104299_00910, lpdC_2.
Step 4: From the substrate of step 2: Glycine + Tetrahydrofolate => Ammonia + 5,10-Methylenetetrahydrofolate. Glycine + Tetrahydrofolate + NAD+ <=> 5,10-Methylenetetrahydrofolate + Ammonia + CO2 + NADH + H+ (R01221, EC 1.4.1.27). Catalysed by glycine cleavage system P protein (glycine dehydrogenase) subunit 1: gcvPA; glycine cleavage system P protein (glycine dehydrogenase) subunit 2: gcvPB; dihydrolipoyl dehydrogenase: lpdC_1, lpd_1, DSM104299_00910, lpdC_2; glycine cleavage system T protein (aminomethyltransferase): gcvT_2; glycine cleavage system H protein: gcvH_2 (DSM104299_02373).

Further reactions:
* 2-Oxoglutarate + Thiamin diphosphate => 3-Carboxy-1-hydroxypropyl-ThPP. 2-Oxoglutarate + Thiamin diphosphate <=> 3-Carboxy-1-hydroxypropyl-ThPP + CO2 (R00621, EC 1.2.4.2). Catalysed by multifunctional 2-oxoglutarate metabolism enzyme: odhA (DSM104299_00626).
* 3-Carboxy-1-hydroxypropyl-ThPP + Enzyme N6-(lipoyl)lysine <=> [Dihydrolipoyllysine-residue succinyltransferase] S-succinyldihydrolipoyllysine + Thiamin diphosphate (R03316, EC 1.2.4.2). Catalysed by multifunctional 2-oxoglutarate metabolism enzyme: odhA.
* [Dihydrolipoyllysine-residue succinyltransferase] S-succinyldihydrolipoyllysine => Succinyl-CoA + Enzyme N6-(dihydrolipoyl)lysine. Succinyl-CoA + Enzyme N6-(dihydrolipoyl)lysine <=> CoA + [Dihydrolipoyllysine-residue succinyltransferase] S-succinyldihydrolipoyllysine (R02570, EC 2.3.1.61). Catalysed by multifunctional 2-oxoglutarate metabolism enzyme: odhA.

Modules complete in this genome:
* Glycine cleavage system (M00621)
* Pyruvate oxidation, pyruvate => acetyl-CoA (M00307)
* Lipoic acid biosynthesis, plants and bacteria, octanoyl-ACP => dihydrolipoyl-E2/H (M00881)
